Organism: Vespertiliibacter pulmonis. Proteins placed by automatic annotation (unreviewed entries).

Sub-pathway: L-glutamate from L-proline
Step 2 of 2: L-glutamate gamma-semialdehyde dehydrogenase (EC 1.2.1.88); proline dehydrogenase (EC 1.5.5.2). Genes: EDC46_1689 (A0A3N4W6E0)
  L-glutamate 5-semialdehyde + NAD(+) + H2O = L-glutamate + NADH + 2 H(+) [RHEA:30235]
  L-proline + a quinone = (S)-1-pyrroline-5-carboxylate + a quinol + H(+) [RHEA:23784]

Pathway: L-proline degradation into L-glutamate (amino-acid degradation) in Vespertiliibacter pulmonis.
